A KEGG organism pathway
Organism: Adhaeretor mobilis (Prokaryotes > Bacteria > Planctomycetota > Adhaeretor)
The steps and any description are KEGG's general ones. This genome's genes are matched to them by orthology.

Reaction sequence 1:
1) alpha-D-Glucose => alpha-D-Glucose 6-phosphate. ATP + alpha-D-Glucose <=> ADP + alpha-D-Glucose 6-phosphate (R01786, EC 2.7.1.2). Catalysed by glucokinase: glcK_1 (HG15A2_06100), glcK_2 (HG15A2_06680), nagK (HG15A2_42450).
2) alpha-D-Glucose 6-phosphate <=> D-Fructose 6-phosphate (R13199, EC 5.3.1.9). Catalysed by glucose-6-phosphate isomerase: pgi (HG15A2_44790).
3) D-Fructose 6-phosphate => D-Fructose 1,6-bisphosphate. ATP + D-Fructose 6-phosphate <=> ADP + D-Fructose 1,6-bisphosphate (R00756, EC 2.7.1.11). Catalysed by 6-phosphofructokinase 1: pfp (HG15A2_06180); ATP-dependent phosphofructokinase / diphosphate-dependent phosphofructokinase: pfkA1 (HG15A2_11910), pfkA (HG15A2_32010).
4) D-Fructose 1,6-bisphosphate <=> Glycerone phosphate + D-Glyceraldehyde 3-phosphate (R01068, EC 4.1.2.13). Catalysed by fructose-bisphosphate aldolase, class II: fbaA (HG15A2_48380); fructose-bisphosphate aldolase, class I: lsrF_1 (HG15A2_14790).
5) Glycerone phosphate <=> D-Glyceraldehyde 3-phosphate. D-Glyceraldehyde 3-phosphate <=> Glycerone phosphate (R01015, EC 5.3.1.1). Catalysed by triosephosphate isomerase (TIM): HG15A2_21830.
6) D-Glyceraldehyde 3-phosphate <=> 3-Phospho-D-glyceroyl phosphate. D-Glyceraldehyde 3-phosphate + Orthophosphate + NAD+ <=> 3-Phospho-D-glyceroyl phosphate + NADH + H+ (R01061, EC 1.2.1.12). Catalysed by glyceraldehyde 3-phosphate dehydrogenase (phosphorylating): gapA (HG15A2_07540).
7) 3-Phospho-D-glyceroyl phosphate <=> 3-Phospho-D-glycerate. ATP + 3-Phospho-D-glycerate <=> ADP + 3-Phospho-D-glyceroyl phosphate (R01512, EC 2.7.2.3). Catalysed by phosphoglycerate kinase: pgk_tpi (HG15A2_11720).
8) 3-Phospho-D-glycerate <=> 2-Phospho-D-glycerate. 2-Phospho-D-glycerate <=> 3-Phospho-D-glycerate (R01518, EC 5.4.2.12). Catalysed by 2,3-bisphosphoglycerate-independent phosphoglycerate mutase: HG15A2_10700, HG15A2_44800.
9) 2-Phospho-D-glycerate <=> Phosphoenolpyruvate. 2-Phospho-D-glycerate <=> Phosphoenolpyruvate + H2O (R00658, EC 4.2.1.11). Catalysed by enolase 1/2/3: eno (HG15A2_34600).
10) Phosphoenolpyruvate => Pyruvate. ATP + Pyruvate <=> ADP + Phosphoenolpyruvate (R00200, EC 2.7.1.40). Catalysed by pyruvate kinase: pyk_1 (HG15A2_08730), pyk_2 (HG15A2_38370).

Reaction sequence 2:
1) Pyruvate + Thiamin diphosphate => 2-(alpha-Hydroxyethyl)thiamine diphosphate. Pyruvate + Thiamin diphosphate <=> 2-(alpha-Hydroxyethyl)thiamine diphosphate + CO2 (R00014, EC 1.2.4.1). Catalysed by pyruvate dehydrogenase E1 component: aceE (HG15A2_47340).
2) 2-(alpha-Hydroxyethyl)thiamine diphosphate + Enzyme N6-(lipoyl)lysine <=> [Dihydrolipoyllysine-residue acetyltransferase] S-acetyldihydrolipoyllysine + Thiamin diphosphate (R03270, EC 1.2.4.1). Catalysed by pyruvate dehydrogenase E1 component: aceE.
3) [Dihydrolipoyllysine-residue acetyltransferase] S-acetyldihydrolipoyllysine <=> Acetyl-CoA + Enzyme N6-(dihydrolipoyl)lysine. Acetyl-CoA + Enzyme N6-(dihydrolipoyl)lysine <=> CoA + [Dihydrolipoyllysine-residue acetyltransferase] S-acetyldihydrolipoyllysine (R02569, EC 2.3.1.12). Catalysed by pyruvate dehydrogenase E2 component (dihydrolipoyllysine-residue acetyltransferase): pdhC (HG15A2_47360).
Alternative to steps 1-3: Pyruvate => Acetyl-CoA. Pyruvate + CoA + NAD+ <=> Acetyl-CoA + CO2 + NADH + H+ (R00209, EC 1.2.1.104). Catalysed by pyruvate dehydrogenase E1 component: aceE; dihydrolipoyl dehydrogenase: lpdA (HG15A2_47320); pyruvate dehydrogenase E2 component (dihydrolipoyllysine-residue acetyltransferase): pdhC. Alternatively: 2 Reduced ferredoxin + Acetyl-CoA + CO2 + 2 H+ <=> 2 Oxidized ferredoxin + Pyruvate + CoA (R01196, EC 1.2.7.11). Catalysed by 2-oxoglutarate/2-oxoacid ferredoxin oxidoreductase subunit alpha: korA (HG15A2_05940); 2-oxoglutarate/2-oxoacid ferredoxin oxidoreductase subunit beta: korB (HG15A2_05930).
4) Enzyme N6-(dihydrolipoyl)lysine <=> Enzyme N6-(lipoyl)lysine. Enzyme N6-(dihydrolipoyl)lysine + NAD+ <=> Enzyme N6-(lipoyl)lysine + NADH + H+ (R07618, EC 1.8.1.4). Catalysed by dihydrolipoyl dehydrogenase: lpdA.

Further reactions:
Oxaloacetate => Phosphoenolpyruvate. ATP + Oxaloacetate <=> ADP + Phosphoenolpyruvate + CO2 (R00341, EC 4.1.1.49). Catalysed by phosphoenolpyruvate carboxykinase (ATP): pckA (HG15A2_08700).
alpha-D-Glucose <=> beta-D-Glucose (R01602, EC 5.1.3.3). Catalysed by aldose 1-epimerase: mro (HG15A2_18640).
beta-D-Glucose => beta-D-Glucose 6-phosphate. ATP + beta-D-Glucose <=> ADP + beta-D-Glucose 6-phosphate (R01600, EC 2.7.1.2). Catalysed by glucokinase: glcK_1, glcK_2, nagK.
alpha-D-Glucose 6-phosphate <=> beta-D-Glucose 6-phosphate (R02739, EC 5.3.1.9). Catalysed by glucose-6-phosphate isomerase: pgi.
alpha-D-Glucose 6-phosphate <=> beta-D-Fructose 6-phosphate (R02740, EC 5.3.1.9). Catalysed by glucose-6-phosphate isomerase: pgi.
D-Fructose 6-phosphate <=> D-Fructose 1,6-bisphosphate. Diphosphate + D-Fructose 6-phosphate <=> Orthophosphate + D-Fructose 1,6-bisphosphate (R00764, EC 2.7.1.90). Catalysed by ATP-dependent phosphofructokinase / diphosphate-dependent phosphofructokinase: pfkA1, pfkA.
Pyruvate <=> Phosphoenolpyruvate. ATP + Pyruvate + Orthophosphate <=> AMP + Phosphoenolpyruvate + Diphosphate (R00206, EC 2.7.9.1). Catalysed by pyruvate, orthophosphate dikinase: ppdK (HG15A2_10940).
Acetate => Acetyl-CoA. ATP + Acetate + CoA <=> AMP + Diphosphate + Acetyl-CoA (R00235, EC 6.2.1.1). Catalysed by acetyl-CoA synthetase: acsA (HG15A2_11930).
Acetaldehyde <=> Acetate. Acetaldehyde + NAD+ + H2O <=> Acetate + NADH + H+ (R00710, EC 1.2.1.3). Catalysed by aldehyde dehydrogenase (NAD+): puuC (HG15A2_19410).

This pathway is Glycolysis / Gluconeogenesis - Adhaeretor mobilis.
KEGG pathway amob00010
Class: Metabolism > Carbohydrate metabolism

Glycolysis is the process of converting glucose into pyruvate and generating small amounts of ATP (energy) and NADH (reducing power). It is a central pathway that produces important precursor metabolites: six-carbon compounds of glucose-6P and fructose-6P and three-carbon compounds of glycerone-P, glyceraldehyde-3P, glycerate-3P, phosphoenolpyruvate, and pyruvate. Acetyl-CoA, another important precursor metabolite, is produced by oxidative decarboxylation of pyruvate. When the enzyme genes of this pathway are examined in completely sequenced genomes, the reaction steps of three-carbon compounds from glycerone-P to pyruvate form a conserved core module, which is found in almost all organisms and which sometimes contains operon structures in bacterial genomes. Gluconeogenesis is a synthesis pathway of glucose from noncarbohydrate precursors. It is essentially a reversal of glycolysis with minor variations of alternative paths.

Modules complete in this genome:
Glycolysis, core module involving three-carbon compounds (M00002)
Glycolysis (Embden-Meyerhof pathway), glucose => pyruvate (M00001)
Pyruvate oxidation, pyruvate => acetyl-CoA (M00307)
